Oxidative phosphorylation in Phainopepla nitens

Class: Energy metabolism. Proteins placed by automatic annotation (unreviewed entries).

Other members. Genes: Cox7b (PHANIT_R08886, A0A7L1TNE3), Cox5a (PHANIT_R09689, A0A7L1U3E8), Cox6a1 (PHANIT_R11688, A0A7L1U876), Cox4i1 (PHANIT_R12617, A0A7L1UFT2)
